EMBL GEMs Halothiobacillus neapolitanus c2, a genome-scale metabolic model of Halothiobacillus neapolitanus c2: subsystems with one or two reactions
The model file names no subsystems; reactions are grouped by the subsystem or pathway that their identifiers have in BiGG, VMH, KEGG or MetaCyc, so a group may be only a fragment of its pathway.

Aminosugars metabolism
1. Phosphoacetylglucosamine mutase (ACGAMPM), EC 5.4.2.3
   N-Acetyl-D-glucosamine 6-phosphate <-> N-Acetyl-D-glucosamine 1-phosphate  (cytosol)

Fatty Acid Degradation
1. Acyl-CoA dehydrogenase (butanoyl-CoA) (ACOAD1), EC 1.3.99.2
   Crotonoyl-CoA + H+ + NADH -> Butanoyl-CoA + NAD+  (cytosol)
   Genes: WP_012825059.1
2. Fatty acid  CoA ligase  tetradecanoate (FACOAL140)
   ATP + CoA + Tetradecanoate (n-C14:0) -> AMP + Diphosphate + Tetradecanoyl-CoA (n-C14:0CoA)  (cytosol)
   Genes: WP_012823833.1

Nucleotide Metabolism
1. Adenylate kinase (Inorganic triphosphate) (ADK2), EC 2.7.4.3
   AMP + Inorganic triphosphate <-> ADP + Diphosphate  (cytosol)
   Genes: WP_012824143.1
2. 5-Methylcytosine aminohydrolase (MCSNAH), EC 3.5.4.1
   H+ + H2O + 5-Methylcytosine <-> Ammonium + Thymine  (cytosol)
   Genes: WP_012823501.1

Nucleotides
1. Adenylate kinase (d form) (ADKd)
   DAMP + DATP <-> 2 DADP  (cytosol)
   Genes: WP_012824143.1
2. Sulfate adenylyltransferase (SADT), EC 2.7.7.4
   ATP + H+ + Sulfate -> Adenosine 5'-phosphosulfate + Diphosphate  (cytosol)
   Genes: WP_012824362.1 and WP_012824363.1

Transport of unknown mechanism
1. Acetamide transport, extracellular (ADtr)
   Acetamide [extracellular space] <-> Acetamide [cytosol]

Coenzymes and prosthetic groups
1. 4 amino 5 hydroxymethyl 2 methylpyrimidine synthetase (AHMMPS_1)
   5-amino-1-(5-phospho-D-ribosyl)imidazole + H2O -> 4-Amino-5-hydroxymethyl-2-methylpyrimidine + Glycolaldehyde + 0.5 O2 + Phosphate  (cytosol)
   Genes: WP_012823391.1

IMP Biosynthesis
1. Phosphoribosylaminoimidazole carboxylase (AIRCr), EC 4.1.1.21
   5-amino-1-(5-phospho-D-ribosyl)imidazole + CO2 <-> 5-amino-1-(5-phospho-D-ribosyl)imidazole-4-carboxylate + H+  (cytosol)
   Genes: WP_012823158.1 and WP_012823159.1

Stickland Reaction
1. D-alanine transaminase (ALATA_D), EC 2.6.1.21
   2-Oxoglutarate + D-Alanine <-> D-Glutamate + Pyruvate  (cytosol)
   Genes: WP_012824136.1

Glycerolipid metabolism
1. Alcohol dehydrogenase  glycerol  NADP (ALCD19y), EC 1.1.1.72
   D-Glyceraldehyde + H+ + NADPH -> Glycerol + NADP+  (cytosol)
   Genes: WP_049772483.1

Other Amino Acid Metabolism
1. Amidase (AMID4), EC 3.5.1.4
   H2O + Acetamide -> Acetate + Ammonium  (cytosol)
   Genes: WP_012824456.1

Cellulose Metabolism
1. Cellobiose phosphorylase (CEPA), EC 2.4.1.20
   Phosphate + Cellobiose <-> D-Glucose 1-phosphate + D-Glucose  (cytosol)

Putative Transporters
1. Cyanate transport via proton symport (CYNTt2)
   Cyanate [extracellular space] + H+ [extracellular space] -> Cyanate [cytosol] + H+ [cytosol]
2. 3-phenylpropionate transport via proton symport, reversible (PPPNt2r)
   H+ [extracellular space] + Phenylpropanoate [extracellular space] <-> H+ [cytosol] + Phenylpropanoate [cytosol]
   Genes: WP_049772517.1

Membrane bioenergetics
1. Menauinol oxidase  72 protons (CYTB_B3)
   4 H+ [cytosol] + 0.5 O2 [cytosol] + Menaquinol 7 [cytosol] -> H2O [cytosol] + 4 H+ [extracellular space] + Menaquinone 7 [cytosol]
2. NADH dehydrogenase  Menaquinone 7  no proton (NADH4)
   H+ + NADH + Menaquinone 7 -> NAD+ + Menaquinol 7  (cytosol)
   Genes: WP_012823485.1 or WP_012824091.1

Pyrimidine metabolism
1. DCTP deaminase (DCTPD2), EC 3.5.4.13
   CTP + H+ + H2O -> Ammonium + UTP  (cytosol)
   Genes: WP_012823862.1

Purine metabolism
1. Deoxyguanosine kinase (DGNSK), EC 2.7.1.113, 2.7.1.145, 2.7.1.74
   ATP + Deoxyguanosine -> ADP + DGMP + H+  (cytosol)

Riboflavin metabolism
1. GTP cyclohydrolase II (GTPCII)
   GTP + 3 H2O -> Formate + 2 H+ + Diphosphate + 2 5 Diamino 6 hydroxy 4 5 phosphoribosylamino pyrimidine  (cytosol)
   Genes: WP_012824722.1
2. Diaminohydroxyphosphoribosylaminopyrimidine deaminase (DHPPDA)
   H+ + H2O + 2 5 Diamino 6 hydroxy 4 5 phosphoribosylamino pyrimidine -> 5-Amino-6-(5'-phosphoribosylamino)uracil + Ammonium  (cytosol)
   Genes: WP_012824724.1

Valine, leucine and isoleucine degradation
1. 3-hydroxyacyl-CoA dehydratase (3-hydroxyisobutyryl-CoA) (mitochondria) (ECOAH12), EC 4.2.1.17
   H2O + 2-Methylprop-2-enoyl-CoA -> (S)-3-Hydroxyisobutyryl-CoA  (cytosol)

Fatty acid synthesis
1. Fatty acid biosynthesis (n-C20:0) (FASC200ACP)
   3 H+ + Malonyl-[acyl-carrier protein] + 2 NADPH + Octadecanoyl-ACP (n-C18:0ACP) -> Acyl carrier protein + CO2 + H2O + 2 NADP+ + Eicosanoyl-ACP (n-C20:0)  (cytosol)

Fructose and mannose metabolism
1. D Fructose 1 phosphate D glyceraldehyde 3 phosphate lyase (FBA2), EC 4.1.2.13
   D-Fructose 1-phosphate <-> Dihydroxyacetone phosphate + D-Glyceraldehyde  (cytosol)
2. Mannose 1 phosphate guanylyltransferase (MAN1PT), EC 2.7.7.13
   GTP + H+ + D-Mannose 1-phosphate -> GDP-D-mannose + Diphosphate  (cytosol)
   Genes: WP_012823522.1

Photosynthesis
1. Ferredoxin---NADP+ reductase (FNOR), EC 1.18.1.2
   H+ + NADP+ + 2 Reduced ferredoxin <-> NADPH + 2 Oxidized ferredoxin  (cytosol)

Galactose metabolism
1. Beta-glucuronidase (tryptophanyl) (GLCAASE3)
   H2O + Tryptophanyl-beta-D-glucuronide -> D-Glucuronate + H+ + L-Tryptophan  (cytosol)
2. Glucuronosyltransferase (tryptophanyl) (GLCURT)
   L-Tryptophan + UDP-D-glucuronate <-> UDP + Tryptophanyl-beta-D-glucuronide  (cytosol)

Glutamate metabolism
1. Glutamine synthetase (GLNS), EC 6.3.1.2
   ATP + L-Glutamate + Ammonium -> ADP + L-Glutamine + H+ + Phosphate  (cytosol)
   Genes: WP_012823108.1 or WP_012823679.1 or WP_012825220.1
2. Glutamate synthase (NADPH) (GLUSy), EC 1.4.1.13
   2-Oxoglutarate + L-Glutamine + H+ + NADPH -> 2 L-Glutamate + NADP+  (cytosol)
   Genes: WP_012824788.1 and WP_012825129.1

Glyoxylate Metabolism
1. Glycerate kinase (GLYCK), EC 2.7.1.31
   ATP + (R)-Glycerate -> 3-Phospho-D-glycerate + ADP + H+  (cytosol)
   Genes: WP_012825079.1

Glutathione metabolism
1. Glutathione peridoxase (GTHPi), EC 1.11.1.9
   2 Reduced glutathione + Hydrogen peroxide -> Oxidized glutathione + 2 H2O  (cytosol)
   Genes: WP_012824277.1

Butanoate metabolism
1. HCO3 equilibration reaction (HCO3E), EC 4.2.1.1
   CO2 + H2O <-> H+ + Bicarbonate  (cytosol)
   Genes: none (spontaneous)

Channel-type facilitator
1. Potassium transport out via proton antiport (Kt3r)
   Potassium [cytosol] + H+ [extracellular space] -> H+ [cytosol] + Potassium [extracellular space]
   Genes: WP_012823998.1 or WP_012824000.1 or WP_012824001.1 or WP_012824002.1

Anaplerotic Pathway
1. Lactate dehydrogenase (LACD)
   Menaquinol 8 + 2 Pyruvate + Dihydrolipoyl carrier protein LarG <-> 2 D-Lactate + Menaquinone 8 + Lipoyl carrier protein LarG  (cytosol)

Glycine, serine and threonine metabolism
1. Dihydrolipoamide dehydrogenase (LPD5)
   NAD+ + Dihydrolipoyl carrier protein LarG -> H+ + NADH + Lipoyl carrier protein LarG  (cytosol)
2. SER AL (SER_AL), EC 4.3.1.19
   L-Serine -> H+ + Pyruvate + Ammonia  (cytosol)
   Genes: WP_012823583.1

Starch and sucrose metabolism
1. Alpha glucosidase (MALT), EC 3.2.1.20
   H2O + Maltose -> 2 D-Glucose  (cytosol)
   Genes: WP_041600687.1

Polyprenyl Metabolism
1. 2C-methyl-D-erythritol 2,4 cyclodiphosphate dehydratase (MECDPDH)
   2-C-methyl-D-erythritol 2,4-cyclodiphosphate + H+ -> 1-hydroxy-2-methyl-2-(E)-butenyl 4-diphosphate + H2O  (cytosol)
   Genes: WP_012825042.1

Inositol phosphate metabolism
1. Myo Inositol 1 phosphate synthase (MI1PS), EC 5.5.1.4
   D-Glucose 6-phosphate -> 1D-myo-Inositol 1-phosphate  (cytosol)

1 2 Propanediol Catabolism
1. Methylmalonate-semialdehyde dehydrogenase (propanol) (MMSAD2), EC 1.2.1.87
   CoA + NAD+ + Propanal <-> H+ + NADH + Propanoyl-CoA  (cytosol)
   Genes: WP_012825208.1

Inositol Metabolism
1. Methylmalonate-semialdehyde dehydrogenase (malonic semialdehyde) (MMSAD3), EC 1.2.1.27
   CoA + Malonate semialdehyde + NAD+ -> Acetyl-CoA + CO2 + NADH  (cytosol)
   Genes: WP_012825208.1

Propanoate metabolism
1. (S)-Methylmalonate semialdehyde:NAD+ oxidoreductase (CoA-propanoylating) (MMTSAO), EC 1.2.1.27
   CoA + NAD+ + (S)-Methylmalonate semialdehyde -> CO2 + NADH + Propanoyl-CoA  (cytosol)
   Genes: WP_012825208.1
2. Propionyl-CoA carboxylase (PPCOAC), EC 6.4.1.3
   ATP + Bicarbonate + Propanoyl-CoA -> ADP + H+ + (S)-Methylmalonyl-CoA + Phosphate  (cytosol)

Other
1. Ammomnium proton dissociation (NH3c)
   H+ + Ammonia <-> Ammonium  (cytosol)
   Genes: none (spontaneous)

Biomass and maintenance functions
1. Nucleoside-triphosphatase (ATP) (NTP1), EC 3.6.4.9
   ATP + H2O -> ADP + H+ + Phosphate  (cytosol)
   Genes: WP_012824338.1 or WP_012824432.1 or WP_081441193.1
2. ATP maintenance requirement (ATPM), EC 3.6.1.15, 3.6.1.3, 3.6.1.5
   ATP + H2O -> ADP + H+ + Phosphate  (cytosol)
   Genes: none (spontaneous)

Amino Acid Metabolism
1. Ornithine transacetylase (ORNTAC), EC 2.3.1.35
   N2-Acetyl-L-ornithine + L-Glutamate <-> N-Acetyl-L-glutamate + Ornithine  (cytosol)
   Genes: WP_012824851.1 or WP_012825047.1

Aromatic Acid Breakdown
1. Phenylacetic acid transport via outer membrane porin (PACt1)
   Phenylacetic acid [extracellular space] <-> Phenylacetic acid [periplasm]
   Genes: WP_012823319.1

Gluconeogenesis
1. Pyruvate dehydrogenase (lipoamide) (PDHa), EC 1.2.4.1
   H+ + Pyruvate + Lipoamide -> CO2 + S-Acetyldihydrolipoamide  (cytosol)
   Genes: WP_012824416.1
2. Pyruvate dehydrogenase (dihydrolipoamide) reversible (PDHbr), EC 2.3.1.12
   CoA + S-Acetyldihydrolipoamide <-> Acetyl-CoA + Dihydrolipoamide  (cytosol)
   Genes: WP_012824417.1

TCA cycle
1. Pyruvate dehydrogenase (dihydrolipoamide dehydrogenase) reversible (PDHcr), EC 1.8.1.4
   NAD+ + Dihydrolipoamide -> H+ + NADH + Lipoamide  (cytosol)

Respiration
1. Polyphosphate kinase (PPK2r)
   ATP + Diphosphate -> ADP + Inorganic triphosphate  (cytosol)
   Genes: WP_012823165.1 or WP_012823884.1
2. Polyphosphate kinase (PPKr)
   ATP + Phosphate -> ADP + Diphosphate  (cytosol)
   Genes: WP_012823884.1

Redox Metabolism
1. Peroxidase (multiple substrates) (PRDX), EC 1.11.1.7
   Hydrogen peroxide + Methanol -> Formaldehyde + 2 H2O  (cytosol)
   Genes: WP_012825025.1

Calvin cycle/Pentose phosphate pathway
1. Phosphoribulokinase (PRUK), EC 2.7.1.19
   ATP + D-Ribulose 5-phosphate -> ADP + H+ + D-Ribulose 1,5-bisphosphate  (cytosol)

Alternate Carbon source
1. Raffinose hydrolase (RAFHpp), EC 3.2.1.26
   H2O + Raffinose -> D-Fructose + Melibiose  (periplasm)

Carbon fixation
1. Ribulose-bisphosphate carboxylase (RBCh), EC 4.1.1.39
   O2 + D-Ribulose 1,5-bisphosphate -> 2-Phosphoglycolate + 3-Phospho-D-glycerate + 2 H+  (cytosol)
   Genes: WP_012823800.1 and WP_012823801.1

Central Metabolism
1. Ribulose-bisphosphate carboxylase (RBPC), EC 4.1.1.39
   CO2 + H2O + D-Ribulose 1,5-bisphosphate -> 2 3-Phospho-D-glycerate + 2 H+  (cytosol)
   Genes: WP_012823967.1 or (WP_012823800.1 and WP_012823801.1)

Pentose and glucuronate interconversions
1. Ribitol transport in via proton symporter (Rbtt2)
   H+ [extracellular space] + Ribitol [extracellular space] -> H+ [cytosol] + Ribitol [cytosol]
2. Ribitol dehydrogenase (RBTDG), EC 1.1.1.56
   NAD+ + Ribitol <-> H+ + NADH + D-Ribulose  (cytosol)
   Genes: WP_012823375.1

Glycogen and sucrose metabolism
1. Sucrose phosphate synthase (SPS), EC 2.4.1.14
   D-Fructose 6-phosphate + UDPglucose -> H+ + Sucrose 6-phosphate + UDP  (cytosol)
   Genes: WP_012823126.1

Glyoxylate and dicarboxylate metabolism
1. Serine-glyoxilate aminotransferase (SPT_syn), EC 2.6.1.45
   Glyoxylate + L-Serine <-> Glycine + Hydroxypyruvate  (cytosol)

Oxidoreduction of electron transfer metabolites
1. Succinyl-coA reductase (NADPH) (SSCOARy), EC 1.2.1.76
   H+ + NADPH + Succinyl-CoA <-> CoA + NADP+ + Succinic semialdehyde  (cytosol)
   Genes: WP_012825213.1

Sulfur metabolism
1. Sulfite reductase (menaquinol) periplasmic (SULR2pp)
   3 Menaquinol 8 [cytosol] + 2 H+ [periplasm] + Sulfite [periplasm] -> 3 Menaquinone 8 [cytosol] + 3 H2O [periplasm] + Hydrogen sulfide [periplasm]
2. Thiosulfate Reductase (TSULR3e), EC 2.8.1.3
   2 Reduced glutathione + Thiosulfate <-> Oxidized glutathione + Hydrogen sulfide + Sulfite  (cytosol)

Cofactor and Prosthetic Group Metabolism
1. Hydrogen peroxide reductase (thioredoxin) (THIORDXi), EC 1.11.1.16
   Hydrogen peroxide + Reduced thioredoxin -> 2 H2O + Oxidized thioredoxin  (cytosol)
   Genes: (WP_012823202.1 and WP_012824125.1) or (WP_012823529.1 and WP_012825181.1) or (WP_012823529.1 and WP_012825188.1) or (WP_012824125.1 and WP_012825181.1)

Nucleotide interconversion
1. TMDSf, EC 2.1.1.45
   DUMP + Reduced FMN + 5,10-Methylenetetrahydrofolate -> DTMP + FMN + 5,6,7,8-Tetrahydrofolate  (cytosol)

Thiamine metabolism
1. Thiaminase (TMN), EC 3.5.99.2
   H2O + Thiamin -> 4-Amino-5-hydroxymethyl-2-methylpyrimidine + 4-Methyl-5-(2-hydroxyethyl)-thiazole + H+  (cytosol)

Tryptophan metabolism
1. Tryptophan transaminase (TRPTA), EC 2.6.1.27
   2-Oxoglutarate + L-Tryptophan <-> L-Glutamate + Indolepyruvate  (cytosol)
   Genes: WP_081441135.1

Transport, ABC system
1. Urea transport via ABC system (periplasm) (UREAabcpp)
   ATP [cytosol] + H2O [cytosol] + Urea [periplasm] -> ADP [cytosol] + H+ [cytosol] + Phosphate [cytosol] + Urea [cytosol]
   Genes: WP_012823971.1 and WP_012823972.1 and WP_012823974.1 and WP_012824459.1 and WP_041600908.1